A KEGG organism pathway
Organism: Sturnira hondurensis (Eukaryotes > Animals > Mammals > Chiroptera)
Derived from the reference map by orthology, which does not show that the pathway is active here.

Reactions
2-Oxo-3-hydroxy-4-phosphobutanoate <=> O-Phospho-4-hydroxy-L-threonine. O-Phospho-4-hydroxy-L-threonine + 2-Oxoglutarate <=> 2-Oxo-3-hydroxy-4-phosphobutanoate + L-Glutamate (R05085, EC 2.6.1.52). Catalysed by phosphoserine aminotransferase: 118976062, 118983185.
Pyridoxine phosphate => Pyridoxal phosphate. Pyridoxine phosphate + Oxygen <=> Hydrogen peroxide + Pyridoxal phosphate (R00278, EC 1.4.3.5). Catalysed by pyridoxamine 5'-phosphate oxidase: PNPO (118978191).
Pyridoxal => Pyridoxal phosphate. ATP + Pyridoxal <=> ADP + Pyridoxal phosphate (R00174, EC 2.7.1.35). Catalysed by pyridoxine kinase: PDXK (118984872).
Pyridoxal phosphate => Pyridoxal. Pyridoxal phosphate + H2O <=> Pyridoxal + Orthophosphate (R00173, EC 3.1.3.74). Catalysed by pyridoxal phosphatase: PDXP (119002374); pyridoxal phosphate phosphatase PHOSPHO2: PHOSPHO2 (118985728).
Pyridoxal => 4-Pyridoxate. Pyridoxal + Oxygen + H2O <=> 4-Pyridoxate + Hydrogen peroxide (R01709, EC 1.2.3.1). Catalysed by aldehyde oxidase: 118985255, AOX1 (118985256).
Pyridoxine <=> Pyridoxal. Pyridoxine + Oxygen <=> Pyridoxal + Hydrogen peroxide (R01711, EC 1.4.3.5). Catalysed by pyridoxamine 5'-phosphate oxidase: PNPO.
Pyridoxine => Pyridoxine phosphate. ATP + Pyridoxine <=> ADP + Pyridoxine phosphate (R01909, EC 2.7.1.35). Catalysed by pyridoxine kinase: PDXK.
Pyridoxine phosphate => Pyridoxine. Pyridoxine + Orthophosphate <=> Pyridoxine phosphate + H2O (R01911, EC 3.1.3.74). Catalysed by pyridoxal phosphatase: PDXP; pyridoxal phosphate phosphatase PHOSPHO2: PHOSPHO2.
Pyridoxamine phosphate => Pyridoxal phosphate. Pyridoxamine phosphate + H2O + Oxygen <=> Pyridoxal phosphate + Ammonia + Hydrogen peroxide (R00277, EC 1.4.3.5). Catalysed by pyridoxamine 5'-phosphate oxidase: PNPO.
Pyridoxamine <=> Pyridoxal. Pyridoxamine + H2O + Oxygen <=> Pyridoxal + Ammonia + Hydrogen peroxide (R01710, EC 1.4.3.5). Catalysed by pyridoxamine 5'-phosphate oxidase: PNPO.
Pyridoxamine => Pyridoxamine phosphate. ATP + Pyridoxamine <=> ADP + Pyridoxamine phosphate (R02493, EC 2.7.1.35). Catalysed by pyridoxine kinase: PDXK.
Pyridoxamine phosphate => Pyridoxamine. Pyridoxamine + Orthophosphate <=> Pyridoxamine phosphate + H2O (R02494, EC 3.1.3.74). Catalysed by pyridoxal phosphatase: PDXP; pyridoxal phosphate phosphatase PHOSPHO2: PHOSPHO2.

The pathway described above: Vitamin B6 metabolism - Sturnira hondurensis
KEGG pathway shon00750
Class: Metabolism > Metabolism of cofactors and vitamins
